MapMan bin: Protein homeostasis > ubiquitin-proteasome system > ubiquitin-fold protein conjugation > ubiquitin conjugation (ubiquitylation) > ubiquitin-ligase E3 activities > RING-domain E3 ligase activities
Species: Solanum tuberosum
Database: MapMan bin assignment (PLAZA 5.0)
Identifier: 19.2.2.1.4.3
Parent bin: Protein homeostasis > ubiquitin-proteasome system > ubiquitin-fold protein conjugation > ubiquitin conjugation (ubiquitylation) > ubiquitin-ligase E3 activities
Child terms with annotated genes: Protein homeostasis > ubiquitin-proteasome system > ubiquitin-fold protein conjugation > ubiquitin conjugation (ubiquitylation) > ubiquitin-ligase E3 activities > RING-domain E3 ligase activities > RING-C2-class E3 ligase (3); Protein homeostasis > ubiquitin-proteasome system > ubiquitin-fold protein conjugation > ubiquitin conjugation (ubiquitylation) > ubiquitin-ligase E3 activities > RING-domain E3 ligase activities > E3 ubiquitin ligase (LOG2/LUL) (4); Protein homeostasis > ubiquitin-proteasome system > ubiquitin-fold protein conjugation > ubiquitin conjugation (ubiquitylation) > ubiquitin-ligase E3 activities > RING-domain E3 ligase activities > E3 ubiquitin ligase (BRG) (2); Protein homeostasis > ubiquitin-proteasome system > ubiquitin-fold protein conjugation > ubiquitin conjugation (ubiquitylation) > ubiquitin-ligase E3 activities > RING-domain E3 ligase activities > RING-HC-class E3 ligase (38); Protein homeostasis > ubiquitin-proteasome system > ubiquitin-fold protein conjugation > ubiquitin conjugation (ubiquitylation) > ubiquitin-ligase E3 activities > RING-domain E3 ligase activities > RING-H2-class ligase activities (106); Protein homeostasis > ubiquitin-proteasome system > ubiquitin-fold protein conjugation > ubiquitin conjugation (ubiquitylation) > ubiquitin-ligase E3 activities > RING-domain E3 ligase activities > RING-v-class E3 ligase (14); Protein homeostasis > ubiquitin-proteasome system > ubiquitin-fold protein conjugation > ubiquitin conjugation (ubiquitylation) > ubiquitin-ligase E3 activities > RING-domain E3 ligase activities > E3 ubiquitin ligase (SINA) (11); Protein homeostasis > ubiquitin-proteasome system > ubiquitin-fold protein conjugation > ubiquitin conjugation (ubiquitylation) > ubiquitin-ligase E3 activities > RING-domain E3 ligase activities > E3 ubiquitin ligase (PIR) (6); Protein homeostasis > ubiquitin-proteasome system > ubiquitin-fold protein conjugation > ubiquitin conjugation (ubiquitylation) > ubiquitin-ligase E3 activities > RING-domain E3 ligase activities > E3 ubiquitin ligase (FLY) (2); Protein homeostasis > ubiquitin-proteasome system > ubiquitin-fold protein conjugation > ubiquitin conjugation (ubiquitylation) > ubiquitin-ligase E3 activities > RING-domain E3 ligase activities > E3 ubiquitin ligase (SNIPER) (1)

Protein homeostasis > ubiquitin-proteasome system > ubiquitin-fold protein conjugation > ubiquitin conjugation (ubiquitylation) > ubiquitin-ligase E3 activities > RING-domain E3 ligase activities > RING-C2-class E3 ligase (3):
- LOC102604702 (uncharacterized LOC102604702)
- PGSC0003DMG400011831
- LOC102597334 (uncharacterized LOC102597334)

Protein homeostasis > ubiquitin-proteasome system > ubiquitin-fold protein conjugation > ubiquitin conjugation (ubiquitylation) > ubiquitin-ligase E3 activities > RING-domain E3 ligase activities > E3 ubiquitin ligase (LOG2/LUL) (4):
- LOC102585008 (probable E3 ubiquitin-protein ligase LUL4)
- LOC102587358 (probable E3 ubiquitin-protein ligase LOG2)
- LOC102583568 (probable E3 ubiquitin-protein ligase LOG2)
- LOC102594177 (probable E3 ubiquitin-protein ligase LOG2)

Protein homeostasis > ubiquitin-proteasome system > ubiquitin-fold protein conjugation > ubiquitin conjugation (ubiquitylation) > ubiquitin-ligase E3 activities > RING-domain E3 ligase activities > E3 ubiquitin ligase (BRG) (2):
LOC102579240, LOC102579383

Protein homeostasis > ubiquitin-proteasome system > ubiquitin-fold protein conjugation > ubiquitin conjugation (ubiquitylation) > ubiquitin-ligase E3 activities > RING-domain E3 ligase activities > RING-HC-class E3 ligase (38):
- LOC102578626 (E3 ubiquitin-protein ligase RGLG2)
- LOC102578831 (putative E3 ubiquitin-protein ligase XBAT31)
- LOC102579222 (E3 ubiquitin-protein ligase RMA1H1-like)
- LOC102579551 (E3 ubiquitin-protein ligase XBAT33)
- LOC102580191 (E3 ubiquitin-protein ligase RMA1H1-like)
- LOC102580530 (putative E3 ubiquitin-protein ligase XBAT35)
- LOC102580723 (putative E3 ubiquitin-protein ligase XBAT35)
- LOC102582123 (E3 ubiquitin-protein ligase RNF8)
- LOC102582225 (E3 ubiquitin-protein ligase RNF185-like)
- LOC102584135 (uncharacterized LOC102584135)
- LOC102585646 (E3 ubiquitin-protein ligase RGLG2-like)
- LOC102586439 (mitochondrial ubiquitin ligase activator of nfkb 1-like)
- LOC102586535 (E3 ubiquitin-protein ligase RNF182-like)
- LOC102587672 (probable E3 ubiquitin-protein ligase XBOS32-like)
- LOC102587708 (E3 ubiquitin-protein ligase RMA3-like)
- LOC102588289 (E3 ubiquitin-protein ligase RMA3-like)
- LOC102590885 (E3 ubiquitin-protein ligase RNF5-like)
- LOC102591559 (putative E3 ubiquitin-protein ligase XBAT31)
- LOC102593583 (putative E3 ubiquitin-protein ligase XBAT31)
- LOC102593857 (E3 ubiquitin-protein ligase RNF8-A-like)
- LOC102594316 (RING finger protein 5-like)
- LOC102594483 (uncharacterized LOC102594483)
- LOC102594508 (uncharacterized LOC102594508)
- LOC102594656 (E3 ubiquitin-protein ligase RMA1H1-like)
- LOC102595336 (E3 ubiquitin-protein ligase RGLG2-like)
- LOC102595619 (E3 ubiquitin-protein ligase RMA3-like)
- LOC102596027 (E3 ubiquitin-protein ligase RMA1H1)
- LOC102598484 (E3 ubiquitin-protein ligase RNF8-like)
- LOC102598553 (uncharacterized LOC102598553)
- LOC102600219 (uncharacterized LOC102600219)
- LOC102600465 (E3 ubiquitin-protein ligase RMA1H1-like)
- LOC102600779 (E3 ubiquitin-protein ligase RNF185-like)
- LOC102600790 (E3 ubiquitin-protein ligase RMA1H1-like)
- LOC102601282 (mitochondrial ubiquitin ligase activator of NFKB 1)
- LOC102606315 (E3 ubiquitin-protein ligase RMA1H1-like)
- PGSC0003DMG400015235
- PGSC0003DMG400015643
- PGSC0003DMG400028383

Protein homeostasis > ubiquitin-proteasome system > ubiquitin-fold protein conjugation > ubiquitin conjugation (ubiquitylation) > ubiquitin-ligase E3 activities > RING-domain E3 ligase activities > RING-H2-class ligase activities (106):
- LOC102578856 (E3 ubiquitin-protein ligase ATL6)
- LOC102578980 (E3 ubiquitin-protein ligase RING1)
- LOC102579459 (E3 ubiquitin-protein ligase At1g63170)
- LOC102579592 (RING-H2 finger protein ATL80)
- LOC102579682 (putative RING-H2 finger protein ATL21A)
- LOC102579870 (RING-H2 finger protein ATL78)
- LOC102579895 (E3 ubiquitin-protein ligase ATL15-like)
- LOC102580028 (E3 ubiquitin-protein ligase MBR2-like)
- LOC102580251 (NEP1-interacting protein-like 1)
- LOC102580434 (RING-H2 finger protein ATL7)
- LOC102580795 (probable E3 ubiquitin-protein ligase HIP1)
- LOC102581385 (uncharacterized LOC102581385)
- LOC102581976 (E3 ubiquitin ligase BIG BROTHER-related-like)
- LOC102582007 (E3 ubiquitin-protein ligase At4g11680-like)
- LOC102582195 (RING-H2 finger protein ATL57)
- LOC102582340 (RING-H2 finger protein ATL43)
- LOC102582441 (BRCA1-associated protein)
- LOC102582551 (E3 ubiquitin-protein ligase RLIM)
- LOC102583047 (E3 ubiquitin-protein ligase RING1-like)
- LOC102583422 (E3 ubiquitin ligase BIG BROTHER-like)
- LOC102583669 (E3 ubiquitin-protein ligase CIP8)
- LOC102584832 (E3 ubiquitin-protein ligase At1g63170-like)
- LOC102584972 (RING-H2 finger protein ATL47)
- LOC102585213 (NEP1-interacting protein-like 1)
- LOC102585558 (RING-H2 finger protein ATL60-like)
- LOC102585645 (RING-H2 finger protein ATL46-like)
- LOC102585676 (E3 ubiquitin-protein ligase ATL6)
- LOC102585885 (BRCA1-associated protein)
- LOC102586579 (E3 ubiquitin-protein ligase At1g63170-like)
- LOC102586651 (E3 ubiquitin-protein ligase At1g12760-like)
- LOC102587185 (E3 ubiquitin-protein ligase ATL4)
- LOC102587354 (RING-H2 finger protein ATL13-like)
- LOC102587426 (E3 ubiquitin-protein ligase RING1)
- LOC102587478 (E3 ubiquitin-protein ligase MBR2-like)
- LOC102587647 (RING-H2 finger protein ATL67-like)
- LOC102588519 (uncharacterized LOC102588519)
- LOC102588618 (RING-H2 finger protein ATL70-like)
- LOC102589098 (RING-H2 finger protein ATL46-like)
- LOC102589403 (uncharacterized LOC102589403)
- LOC102590296 (RING-H2 finger protein ATL65)
- LOC102590413 (RING-H2 finger protein ATL51-like)
- LOC102591415 (RING-H2 finger protein ATL2-like)
- LOC102592279 (E3 ubiquitin-protein ligase RING1-like)
- LOC102592686 (E3 ubiquitin-protein ligase ATL41-like)
- LOC102592926 (E3 ubiquitin-protein ligase RHA1B-like)
- LOC102593196 (RING-H2 finger protein ATL54)
- LOC102593598 (RING-H2 finger protein ATL16)
- LOC102594011 (RING-H2 finger protein ATL16)
- LOC102594289 (RING-H2 finger protein ATL3-like)
- LOC102594380 (RING-H2 finger protein ATL64-like)
- LOC102594854 (E3 ubiquitin ligase BIG BROTHER)
- LOC102594960 (RING-H2 finger protein ATL66-like)
- LOC102595841 (E3 ubiquitin-protein ligase At1g63170-like)
- LOC102597133 (RING-H2 finger protein ATL67-like)
- LOC102597417 (putative RING-H2 finger protein ATL21A)
- LOC102597750 (RING-H2 finger protein ATL54-like)
- LOC102597766 (E3 ubiquitin ligase BIG BROTHER-like)
- LOC102598642 (RING-H2 finger protein ATL51-like)
- LOC102598699 (E3 ubiquitin-protein ligase At4g11680)
- LOC102599592 (RING-H2 finger protein ATL70-like)
- LOC102599929 (RING-H2 finger protein ATL78-like)
- LOC102600048 (RING-H2 finger protein ATL78-like)
- LOC102600149 (uncharacterized LOC102600149)
- LOC102600171 (E3 ubiquitin-protein ligase RING1-like)
- LOC102600372 (RING-H2 finger protein ATL52-like)
- LOC102600705 (E3 ubiquitin-protein ligase ATL42-like)
- LOC102600767 (RING-H2 finger protein ATL8-like)
- LOC102600928 (RING-H2 finger protein ATL78-like)
- LOC102601283 (tetraketide alpha-pyrone reductase 1-like)
- LOC102601442 (uncharacterized LOC102601442)
- LOC102601784 (E3 ubiquitin-protein ligase RING1-like)
- LOC102603878 (E3 ubiquitin-protein ligase RLIM-like)
- LOC102604126 (RING-H2 finger protein ATL38-like)
- LOC102604252 (RING-H2 finger protein ATL8-like)
- LOC102604263 (RING-H2 zinc finger protein RHA4a-like)
- LOC102604905 (E3 ubiquitin-protein ligase ATL6-like)
- LOC102604950 (NEP1-interacting protein-like 1)
- LOC102605063 (E3 ubiquitin-protein ligase RING1-like)
- LOC102605310 (RING-H2 finger protein ATL16-like)
- LOC102605471 (NEP1-interacting protein-like 1)
- LOC102606063 (RING-H2 finger protein ATL28-like)
- LOC107058063 (E3 ubiquitin-protein ligase MBR2-like)
- LOC107061636 (putative RING-H2 finger protein ATL53)
- LOC107062603 (RING-H2 finger protein ATL3-like)
- PGSC0003DMG400002007
- PGSC0003DMG400003299
- PGSC0003DMG400006044
- PGSC0003DMG400012570
- PGSC0003DMG400013666
- PGSC0003DMG400014085
- PGSC0003DMG400015661
- PGSC0003DMG400020544
- PGSC0003DMG400023160
- PGSC0003DMG400023634
- PGSC0003DMG400025426
- PGSC0003DMG400026965
- PGSC0003DMG400027436
- PGSC0003DMG400029067
- PGSC0003DMG400030571
- PGSC0003DMG400030821
- PGSC0003DMG400036247
- PGSC0003DMG400038819
- PGSC0003DMG400038862
- PGSC0003DMG401012192
- PGSC0003DMG401029469
- PGSC0003DMG402029469

Protein homeostasis > ubiquitin-proteasome system > ubiquitin-fold protein conjugation > ubiquitin conjugation (ubiquitylation) > ubiquitin-ligase E3 activities > RING-domain E3 ligase activities > RING-v-class E3 ligase (14):
PGSC0003DMG401000938 PGSC0003DMG402000938 LOC102582422 LOC102578157 LOC102582687 LOC102593861 LOC102592492 LOC102604544 LOC102602499 LOC102579093 LOC102584648 PGSC0003DMG400029165 LOC102602348 PGSC0003DMG400030638

Protein homeostasis > ubiquitin-proteasome system > ubiquitin-fold protein conjugation > ubiquitin conjugation (ubiquitylation) > ubiquitin-ligase E3 activities > RING-domain E3 ligase activities > E3 ubiquitin ligase (SINA) (11):
- LOC102584192 (E3 ubiquitin-protein ligase SINAT2-like)
- LOC102584453 (E3 ubiquitin-protein ligase SINAT5-like)
- LOC102598328 (E3 ubiquitin-protein ligase SINAT3)
- LOC102599941 (E3 ubiquitin-protein ligase SINAT5-like)
- LOC102601918 (E3 ubiquitin-protein ligase SINAT5-like)
- LOC102602007 (E3 ubiquitin-protein ligase SINAT5-like)
- LOC102602506 (E3 ubiquitin-protein ligase SINAT3-like)
- PGSC0003DMG400004288
- PGSC0003DMG401016693
- PGSC0003DMG401023705
- PGSC0003DMG402023705

Protein homeostasis > ubiquitin-proteasome system > ubiquitin-fold protein conjugation > ubiquitin conjugation (ubiquitylation) > ubiquitin-ligase E3 activities > RING-domain E3 ligase activities > E3 ubiquitin ligase (PIR) (6):
PGSC0003DMG400028940 PGSC0003DMG400036602 LOC102605675 LOC102600104 PGSC0003DMG400010409 LOC102594650

Protein homeostasis > ubiquitin-proteasome system > ubiquitin-fold protein conjugation > ubiquitin conjugation (ubiquitylation) > ubiquitin-ligase E3 activities > RING-domain E3 ligase activities > E3 ubiquitin ligase (FLY) (2):
- PGSC0003DMG400013734
- LOC102603721 (DSC E3 ubiquitin ligase complex subunit 1)

Protein homeostasis > ubiquitin-proteasome system > ubiquitin-fold protein conjugation > ubiquitin conjugation (ubiquitylation) > ubiquitin-ligase E3 activities > RING-domain E3 ligase activities > E3 ubiquitin ligase (SNIPER) (1):
LOC102602628
